# Pantothenate and CoA biosynthesis - Oleispira antarctica
KEGG pathway oai00770
Organism: Oleispira antarctica (Prokaryotes > Bacteria > other Gammaproteobacteria > Oleispira)
Projected from a reference pathway through KEGG orthologs, so not all of it need apply to this organism.
Class: Metabolism > Metabolism of cofactors and vitamins

Pantothenate biosynthesis, valine/L-aspartate => pantothenate (module M00119, complete in this genome)
1) L-Valine <=> 3-Methyl-2-oxobutanoic acid. L-Valine + 2-Oxoglutarate <=> 3-Methyl-2-oxobutanoic acid + L-Glutamate (R01214, EC 2.6.1.42). Catalysed by branched-chain amino acid aminotransferase: ilvE (OLEAN_C01500).
2) 3-Methyl-2-oxobutanoic acid => 2-Dehydropantoate. 5,10-Methylenetetrahydrofolate + 3-Methyl-2-oxobutanoic acid + H2O <=> Tetrahydrofolate + 2-Dehydropantoate (R01226, EC 2.1.2.11). Catalysed by 3-methyl-2-oxobutanoate hydroxymethyltransferase: panB (OLEAN_C35270).
3) 2-Dehydropantoate <=> (R)-Pantoate. (R)-Pantoate + NADP+ <=> 2-Dehydropantoate + NADPH + H+ (R02472, EC 1.1.1.169). Catalysed by 2-dehydropantoate 2-reductase: panE_apbA (OLEAN_C29690).
4) New starting compound: L-Aspartate => beta-Alanine. L-Aspartate <=> beta-Alanine + CO2 (R00489, EC 4.1.1.11). Catalysed by aspartate 1-decarboxylase: panD (OLEAN_C35290).
5) (R)-Pantoate + beta-Alanine => Pantothenate. ATP + (R)-Pantoate + beta-Alanine <=> AMP + Diphosphate + Pantothenate (R02473, EC 6.3.2.1). Catalysed by pantoate--beta-alanine ligase: panC (OLEAN_C35280).

Coenzyme A biosynthesis, pantothenate => CoA (module M00120, complete in this genome)
1) Pantothenate => D-4'-Phosphopantothenate. ATP + Pantothenate <=> ADP + D-4'-Phosphopantothenate (R03018, EC 2.7.1.33). Catalysed by type III pantothenate kinase: OLEAN_C02270.
2) D-4'-Phosphopantothenate => (R)-4'-Phosphopantothenoyl-L-cysteine. CTP + D-4'-Phosphopantothenate + L-Cysteine <=> CMP + Diphosphate + (R)-4'-Phosphopantothenoyl-L-cysteine (R04231, EC 6.3.2.5). Catalysed by phosphopantothenoylcysteine decarboxylase / phosphopantothenate---cysteine ligase: coaBC (OLEAN_C38500).
3) (R)-4'-Phosphopantothenoyl-L-cysteine => Pantetheine 4'-phosphate. (R)-4'-Phosphopantothenoyl-L-cysteine <=> Pantetheine 4'-phosphate + CO2 (R03269, EC 4.1.1.36). Catalysed by phosphopantothenoylcysteine decarboxylase / phosphopantothenate---cysteine ligase: coaBC.
4) Pantetheine 4'-phosphate <=> Dephospho-CoA. ATP + Pantetheine 4'-phosphate <=> Diphosphate + Dephospho-CoA (R03035, EC 2.7.7.3). Catalysed by pantetheine-phosphate adenylyltransferase: coaD (OLEAN_C38420).
5) Dephospho-CoA => CoA. ATP + Dephospho-CoA <=> ADP + CoA (R00130, EC 2.7.1.24). Catalysed by dephospho-CoA kinase: coaE (OLEAN_C29950).

Further reactions
- Pantetheine 4'-phosphate <=> Dephospho-CoA. Dephospho-CoA + H2O <=> Pantetheine 4'-phosphate + AMP (R03036, EC 3.6.1.9). Catalysed by nucleoside triphosphate diphosphatase: OLEAN_C14710.
- CoA + Apo-[acyl-carrier protein] => Acyl-carrier protein + Adenosine 3',5'-bisphosphate. CoA + Apo-[acyl-carrier protein] <=> Adenosine 3',5'-bisphosphate + Acyl-carrier protein (R01625, EC 2.7.8.7, 2.7.8.-). Catalysed by holo-[acyl-carrier protein] synthase: acpS (OLEAN_C14660); 4'-phosphopantetheinyl transferase: OLEAN_C24250.
- Pyruvate => (S)-2-Acetolactate. (S)-2-Acetolactate + CO2 <=> 2 Pyruvate (R00226, EC 2.2.1.6). Catalysed by acetolactate synthase I/II/III large subunit: ilvB (OLEAN_C06020), OLEAN_C21780; acetolactate synthase I/III small subunit: ilvH (OLEAN_C06030).
- (S)-2-Acetolactate => (R)-2,3-Dihydroxy-3-methylbutanoate. (R)-2,3-Dihydroxy-3-methylbutanoate + NADP+ <=> (S)-2-Acetolactate + NADPH + H+ (R04439, EC 1.1.1.86). Catalysed by ketol-acid reductoisomerase: ilvC (OLEAN_C04020).
- (R)-2,3-Dihydroxy-3-methylbutanoate => 3-Methyl-2-oxobutanoic acid. (R)-2,3-Dihydroxy-3-methylbutanoate <=> 3-Methyl-2-oxobutanoic acid + H2O (R04441, EC 4.2.1.9). Catalysed by dihydroxy-acid dehydratase: ilvD (OLEAN_C01820).
- Pantetheine => Pantetheine 4'-phosphate. ATP + Pantetheine <=> ADP + Pantetheine 4'-phosphate (R02971, EC 2.7.1.33). Catalysed by type III pantothenate kinase: OLEAN_C02270.
- N-((R)-Pantothenoyl)-L-cysteine => (R)-4'-Phosphopantothenoyl-L-cysteine. ATP + N-((R)-Pantothenoyl)-L-cysteine <=> ADP + (R)-4'-Phosphopantothenoyl-L-cysteine (R04391, EC 2.7.1.33). Catalysed by type III pantothenate kinase: OLEAN_C02270.

Modules complete in this genome
- Valine/isoleucine biosynthesis, pyruvate => valine / 2-oxobutanoate => isoleucine (M00019)
- Pantothenate biosynthesis, valine/L-aspartate => pantothenate (M00119)
- Coenzyme A biosynthesis, pantothenate => CoA (M00120)
